Fatty acids biosynthesis in Falsirhodobacter algicola PG104

Genome GCF_018279165.1 (Alphaproteobacteria); 12 of 15 orthologous groups present.

- AccA, Acetyl-CoA carboxylase alpha subunit (COG0825; EC 6.4.1.2): GR316_RS06325 (WP_211783124.1, 319 aa)
  hydrogencarbonate + acetyl-CoA + ATP = malonyl-CoA + ADP + phosphate + H(+)
- AccB, Biotin carboxyl carrier protein (COG0511): GR316_RS04200 (WP_211784792.1, 162 aa)
- AccC, Biotin carboxylase (COG0439; EC 6.3.4.14): GR316_RS04205 (WP_211784793.1, 449 aa)
  N(6)-biotinyl-L-lysyl-[protein] + hydrogencarbonate + ATP = N(6)-carboxybiotinyl-L-lysyl-[protein] + ADP + phosphate + H(+)
- AccD, Acetyl-CoA carboxylase beta subunit (COG0777; EC 6.4.1.2): GR316_RS09630 (WP_211783712.1, 307 aa)
  hydrogencarbonate + acetyl-CoA + ATP = malonyl-CoA + ADP + phosphate + H(+)
- FabD, Malonyl CoA-acyl carrier protein transacylase (COG0331; EC 2.3.1.39): GR316_RS01930 (WP_211784389.1, 312 aa)
  holo-[ACP] + malonyl-CoA = malonyl-[ACP] + CoA
- FabH, 3-oxoacyl-[acyl-carrier-protein] synthase III (COG0332; EC 2.3.1.41;EC 2.3.1.180): GR316_RS04535 (WP_211784848.1, 318 aa)
  a fatty acyl-[ACP] + malonyl-[ACP] + H(+) = a 3-oxoacyl-[ACP] + holo-[ACP] + CO2; malonyl-[ACP] + acetyl-CoA + H(+) = 3-oxobutanoyl-[ACP] + CO2 + CoA
- FabG, 3-oxoacyl-[acyl-carrier-protein] reductase (COG1028; EC 1.1.1.100): GR316_RS00300 (WP_211784092.1, 265 aa), GR316_RS00645 (WP_211784158.1, 265 aa), GR316_RS01935 (WP_211784390.1, 245 aa), GR316_RS03975 (WP_211784750.1, 258 aa), GR316_RS05440 (WP_211784994.1, 226 aa), GR316_RS09100 (WP_211783617.1, 284 aa), GR316_RS09110 (WP_211783619.1, 265 aa), GR316_RS12620 (WP_211785368.1, 243 aa), GR316_RS12715 (WP_211785386.1, 246 aa), GR316_RS12790 (WP_211785400.1, 247 aa)
  a (3R)-hydroxyacyl-[ACP] + NADP(+) = a 3-oxoacyl-[ACP] + NADPH + H(+)
- FabA, 3-hydroxymyristoyl/3-hydroxydecanoyl-[acyl carrier protein] dehydratase (COG0764; EC 4.2.1.59): GR316_RS03660 (WP_211784693.1, 153 aa), GR316_RS05840 (WP_211783036.1, 169 aa)
  a (3R)-hydroxyacyl-[ACP] = a (2E)-enoyl-[ACP] + H2O
- FabI, Enoyl-[acyl-carrier-protein] reductase (COG0623; EC 1.3.1.9): GR316_RS02310 (WP_211784455.1, 270 aa), GR316_RS05850 (WP_211783038.1, 265 aa)
  a 2,3-saturated acyl-[ACP] + NAD(+) = a (2E)-enoyl-[ACP] + NADH + H(+)
- FabB, 3-oxoacyl-[acyl-carrier-protein] synthase (COG0304; EC 2.3.1.41): GR316_RS01955 (WP_211784393.1, 420 aa), GR316_RS03520 (WP_211784667.1, 402 aa), GR316_RS05845 (WP_211783037.1, 408 aa)
  a fatty acyl-[ACP] + malonyl-[ACP] + H(+) = a 3-oxoacyl-[ACP] + holo-[ACP] + CO2
- CaiA, Acyl-CoA dehydrogenase (COG1960; EC 1.3.99.-): GR316_RS07570 (WP_211783355.1, 349 aa)
- AcpP, Acyl carrier protein (COG0236): GR316_RS01940 (WP_045389136.1, 77 aa), GR316_RS03525 (WP_211784668.1, 87 aa)
Not found in this genome: PaaJ (COG0183), FadB (COG1250), CaiD (COG1024)
